Propanoate metabolism - Sporosarcina jeotgali
KEGG pathway sjt00640
Organism: Sporosarcina jeotgali (Prokaryotes > Bacteria > Bacilli > Sporosarcina)
The steps and any description are KEGG's general ones. This genome's genes are matched to them by orthology.
Only part of this genome's gene assignments is listed here.
Class: Metabolism > Carbohydrate metabolism

[Reactions]
  Propanoyl-CoA => (S)-Methylmalonyl-CoA. ATP + Propanoyl-CoA + HCO3- <=> ADP + Orthophosphate + (S)-Methylmalonyl-CoA (R01859, EC 6.4.1.3). Catalysed by propionyl-CoA carboxylase beta subunit: PGH26_06640.
  Oxaloacetate + Propanoyl-CoA <=> 2-Methylcitrate. 2-Methylcitrate + CoA <=> Propanoyl-CoA + Oxaloacetate + H2O (R00931, EC 2.3.3.5). Catalysed by 2-methylcitrate synthase: citZ (PGH26_09715).
  (Z)-But-2-ene-1,2,3-tricarboxylate <=> (2S,3R)-3-Hydroxybutane-1,2,3-tricarboxylate. (2S,3R)-3-Hydroxybutane-1,2,3-tricarboxylate <=> (Z)-But-2-ene-1,2,3-tricarboxylate + H2O (R04425, EC 4.2.1.99). Catalysed by aconitate hydratase A / 2-methylisocitrate dehydratase: acnA (PGH26_07255).
  Propanoyl-CoA <=> Propionyladenylate. Propionyladenylate + CoA <=> AMP + Propanoyl-CoA (R00926, EC 6.2.1.1). Catalysed by acetyl-CoA synthetase: acsA (PGH26_09875).
  Propionyladenylate <=> Propanoate. ATP + Propanoate <=> Diphosphate + Propionyladenylate (R01354, EC 6.2.1.1). Catalysed by acetyl-CoA synthetase: acsA.
  Enzyme N6-(dihydrolipoyl)lysine => Enzyme N6-(lipoyl)lysine. Enzyme N6-(dihydrolipoyl)lysine + NAD+ <=> Enzyme N6-(lipoyl)lysine + NADH + H+ (R07618, EC 1.8.1.4). Catalysed by dihydrolipoyl dehydrogenase: lpdA (PGH26_04250), lpdA (PGH26_06590).
  Acetyl-CoA => Malonyl-CoA. ATP + Acetyl-CoA + HCO3- <=> ADP + Orthophosphate + Malonyl-CoA (R00742, EC 6.4.1.2). Catalysed by acetyl-CoA carboxylase, biotin carboxylase subunit: accC (PGH26_06490); acetyl-CoA carboxylase carboxyl transferase subunit beta: accD (PGH26_09745).
  Succinate <=> Succinyl-CoA. ATP + Succinate + CoA <=> ADP + Orthophosphate + Succinyl-CoA (R00405, EC 6.2.1.5). Catalysed by succinyl-CoA synthetase alpha subunit: sucD (PGH26_04845); succinyl-CoA synthetase beta subunit: sucC (PGH26_04840).
  Glycerone phosphate => Methylglyoxal. Glycerone phosphate <=> Methylglyoxal + Orthophosphate (R01016, EC 4.2.3.3). Catalysed by methylglyoxal synthase: mgsA (PGH26_11490).
  (S)-Lactaldehyde <=> Methylglyoxal. (S)-Lactaldehyde + NADP+ <=> Methylglyoxal + NADPH + H+ (R02260, EC 1.1.1.283). Catalysed by methylglyoxal/glyoxal reductase: PGH26_11580.
